Organism: Tenacibaculum jejuense. Proteins placed by automatic annotation (unreviewed entries).

Sub-pathway: D-glyceraldehyde 3-phosphate and glycerone phosphate from D-glucose
Step 2 of 4: glucose-6-phosphate isomerase (EC 5.3.1.9). Genes: pgi (TJEJU_3962, A0A238UEK6)
  alpha-D-glucose 6-phosphate = beta-D-fructose 6-phosphate [RHEA:11816]
Step 3 of 4: 6-phosphofructokinase (EC 2.7.1.11). Genes: pfkA (TJEJU_1333, A0A238U915)
  beta-D-fructose 6-phosphate + ATP = beta-D-fructose 1,6-bisphosphate + ADP + H(+) [RHEA:16109]
Step 4 of 4: fructose-bisphosphate aldolase (EC 4.1.2.13). Genes: fbaA (TJEJU_3702, A0A238UG48)
  beta-D-fructose 1,6-bisphosphate = D-glyceraldehyde 3-phosphate + dihydroxyacetone phosphate [RHEA:14729]

Sub-pathway: D-glyceraldehyde 3-phosphate from glycerone phosphate
Step 1 of 1: triose-phosphate isomerase (EC 5.3.1.1). Genes: tpiA (TJEJU_3066, A0A238UBZ0)
  D-glyceraldehyde 3-phosphate = dihydroxyacetone phosphate [RHEA:18585]

Sub-pathway: pyruvate from D-glyceraldehyde 3-phosphate
Step 2 of 5: phosphoglycerate kinase (EC 2.7.2.3). Genes: pgk (TJEJU_3949, A0A238UEH0)
  (2R)-3-phosphoglycerate + ATP = (2R)-3-phospho-glyceroyl phosphate + ADP [RHEA:14801]
Step 3 of 5: phosphoglycerate mutase (2,3-diphosphoglycerate-dependent) (EC 5.4.2.11); phosphoglycerate mutase (2,3-diphosphoglycerate-independent) (EC 5.4.2.12). Genes: gpmI (TJEJU_0586, A0A238U5T3)
  (2R)-2-phosphoglycerate = (2R)-3-phosphoglycerate [RHEA:15901]
Step 4 of 5: phosphopyruvate hydratase (EC 4.2.1.11). Genes: eno (TJEJU_3395, A0A238UDB2)
  (2R)-2-phosphoglycerate = phosphoenolpyruvate + H2O [RHEA:10164]
Step 5 of 5: pyruvate kinase (EC 2.7.1.40). Genes: pyk (TJEJU_3864, A0A238UES1)
  pyruvate + ATP = phosphoenolpyruvate + ADP + H(+) [RHEA:18157]

Pathway: glycolysis (carbohydrate degradation) in Tenacibaculum jejuense.
